protein > synthesis > misc
Physcomitrium patens, MapMan bin assignment (MapMan 3, cosmoss V1.6)

Identifier: 29.2.99
Parent bin: protein > synthesis

Genes assigned to this bin (5):
Pp1s247_51V6.1, Pp1s73_18V6.1, Pp1s123_14V6.1, Pp1s47_223V6.1, Pp1s227_55V6.1
